Cellular respiration > oxidative phosphorylation > cytochrome c > CCM cytochrome c maturation system (system I) > apocytochrome-heme assembly complex > component CcmFn
Oryza sativa ssp. indica, MapMan bin assignment (PLAZA 5.0)

Identifier: 2.4.4.2.3.2
Parent bin: Cellular respiration > oxidative phosphorylation > cytochrome c > CCM cytochrome c maturation system (system I) > apocytochrome-heme assembly complex

Genes assigned to this bin (2):
- OsR498G0022218200.01
- OsR498G0611895500.01
